Organism: Streptomyces pactum. Proteins placed by automatic annotation (unreviewed entries).

Sub-pathway: sn-glycerol 3-phosphate from glycerol
Step 1 of 1: glycerol kinase (EC 2.7.1.30). Genes: glpK (B1H29_01845, A0A1S6J272), glpK (B1H29_29270, A0A1S6JF92), glpK (B1H29_30650, A0A1S6JFY8)
  glycerol + ATP = sn-glycerol 3-phosphate + ADP + H(+) [RHEA:21644]

Pathway: glycerol degradation via glycerol kinase pathway (polyol metabolism) in Streptomyces pactum.
